Nucleotide Metabolism in Knoellia aerolata DSM 18566
Subsystem of EMBL GEMs Knoellia aerolata DSM 18566, a genome-scale metabolic model of Knoellia aerolata DSM 18566. It holds 3 reactions and 3 genes.
The model file names no subsystems; reactions are grouped by the subsystem or pathway that their identifiers have in BiGG, VMH, KEGG or MetaCyc, so a group may be only a fragment of its pathway.

- AMP + Inorganic triphosphate ⇌ ADP + Diphosphate in the cytosol. Adenylate kinase (Inorganic triphosphate) (EC 2.7.4.3), encoded by WP_035931793.1.
- ATP + Ammonium + UTP → ADP + CTP + 2 H+ + Phosphate in the cytosol. CTP synthase  NH3 (EC 6.3.4.2), encoded by WP_035932880.1.
- H+ + H2O + 5-Methylcytosine ⇌ Ammonium + Thymine in the cytosol. 5-Methylcytosine aminohydrolase (EC 3.5.4.1), encoded by WP_084108870.1.

Genes: WP_035931793.1, WP_035932880.1, WP_084108870.1